Polyunsaturated fatty acid biosynthesis in Cyprinus carpio

Class: Lipid metabolism. Proteins placed by automatic annotation (unreviewed entries).

Member: very-long-chain 3-oxoacyl-CoA synthase (EC 2.3.1.199). Genes: ELOVL5 (A0A8C1VLI2)
  a very-long-chain acyl-CoA + malonyl-CoA + H(+) = a very-long-chain 3-oxoacyl-CoA + CO2 + CoA [RHEA:32727]
  (5Z,8Z,11Z,14Z)-eicosatetraenoyl-CoA + malonyl-CoA + H(+) = (7Z,10Z,13Z,16Z)-3-oxodocosatetraenoyl-CoA + CO2 + CoA [RHEA:36475]
  (9Z,12Z)-octadecadienoyl-CoA + malonyl-CoA + H(+) = (11Z,14Z)-3-oxoicosa-11,14-dienoyl-CoA + CO2 + CoA [RHEA:36503]
  (9Z,12Z,15Z)-octadecatrienoyl-CoA + malonyl-CoA + H(+) = (11Z,14Z,17Z)-3-oxoeicosatrienoyl-CoA + CO2 + CoA [RHEA:36523]
  (9Z)-octadecenoyl-CoA + malonyl-CoA + H(+) = 3-oxo-(11Z)-eicosenoyl-CoA + CO2 + CoA [RHEA:36511]
  (6Z,9Z,12Z,15Z)-octadecatetraenoyl-CoA + malonyl-CoA + H(+) = 3-oxo-(8Z,11Z,14Z,17Z)-eicosatetraenoyl-CoA + CO2 + CoA [RHEA:35391]
  (6Z,9Z,12Z)-octadecatrienoyl-CoA + malonyl-CoA + H(+) = 3-oxo-(8Z,11Z,14Z)-eicosatrienoyl-CoA + CO2 + CoA [RHEA:35379]
  (9Z)-hexadecenoyl-CoA + malonyl-CoA + H(+) = 3-oxo-(11Z)-octadecenoyl-CoA + CO2 + CoA [RHEA:39675]
  (11Z)-octadecenoyl-CoA + malonyl-CoA + H(+) = 3-oxo-(13Z)-eicosenoyl-CoA + CO2 + CoA [RHEA:39679]
Member: very-long-chain 3-oxoacyl-CoA synthase (EC 2.3.1.199). Genes: ELOVL5 (W8E9L7)
  a very-long-chain acyl-CoA + malonyl-CoA + H(+) = a very-long-chain 3-oxoacyl-CoA + CO2 + CoA [RHEA:32727]
  (5Z,8Z,11Z,14Z)-eicosatetraenoyl-CoA + malonyl-CoA + H(+) = (7Z,10Z,13Z,16Z)-3-oxodocosatetraenoyl-CoA + CO2 + CoA [RHEA:36475]
  (9Z,12Z)-octadecadienoyl-CoA + malonyl-CoA + H(+) = (11Z,14Z)-3-oxoicosa-11,14-dienoyl-CoA + CO2 + CoA [RHEA:36503]
  (9Z,12Z,15Z)-octadecatrienoyl-CoA + malonyl-CoA + H(+) = (11Z,14Z,17Z)-3-oxoeicosatrienoyl-CoA + CO2 + CoA [RHEA:36523]
  (9Z)-octadecenoyl-CoA + malonyl-CoA + H(+) = 3-oxo-(11Z)-eicosenoyl-CoA + CO2 + CoA [RHEA:36511]
  (9Z)-hexadecenoyl-CoA + malonyl-CoA + H(+) = 3-oxo-(11Z)-octadecenoyl-CoA + CO2 + CoA [RHEA:39675]
  (6Z,9Z,12Z,15Z)-octadecatetraenoyl-CoA + malonyl-CoA + H(+) = 3-oxo-(8Z,11Z,14Z,17Z)-eicosatetraenoyl-CoA + CO2 + CoA [RHEA:35391]
  (6Z,9Z,12Z)-octadecatrienoyl-CoA + malonyl-CoA + H(+) = 3-oxo-(8Z,11Z,14Z)-eicosatrienoyl-CoA + CO2 + CoA [RHEA:35379]
  (11Z)-octadecenoyl-CoA + malonyl-CoA + H(+) = 3-oxo-(13Z)-eicosenoyl-CoA + CO2 + CoA [RHEA:39679]
Member: very-long-chain 3-oxoacyl-CoA synthase (EC 2.3.1.199). Genes: ELOVL5 (G8EFS7)
  a very-long-chain acyl-CoA + malonyl-CoA + H(+) = a very-long-chain 3-oxoacyl-CoA + CO2 + CoA [RHEA:32727]
  (5Z,8Z,11Z,14Z)-eicosatetraenoyl-CoA + malonyl-CoA + H(+) = (7Z,10Z,13Z,16Z)-3-oxodocosatetraenoyl-CoA + CO2 + CoA [RHEA:36475]
  (9Z)-octadecenoyl-CoA + malonyl-CoA + H(+) = 3-oxo-(11Z)-eicosenoyl-CoA + CO2 + CoA [RHEA:36511]
  (9Z,12Z,15Z)-octadecatrienoyl-CoA + malonyl-CoA + H(+) = (11Z,14Z,17Z)-3-oxoeicosatrienoyl-CoA + CO2 + CoA [RHEA:36523]
  (9Z,12Z)-octadecadienoyl-CoA + malonyl-CoA + H(+) = (11Z,14Z)-3-oxoicosa-11,14-dienoyl-CoA + CO2 + CoA [RHEA:36503]
  (11Z)-octadecenoyl-CoA + malonyl-CoA + H(+) = 3-oxo-(13Z)-eicosenoyl-CoA + CO2 + CoA [RHEA:39679]
  (6Z,9Z,12Z)-octadecatrienoyl-CoA + malonyl-CoA + H(+) = 3-oxo-(8Z,11Z,14Z)-eicosatrienoyl-CoA + CO2 + CoA [RHEA:35379]
  (6Z,9Z,12Z,15Z)-octadecatetraenoyl-CoA + malonyl-CoA + H(+) = 3-oxo-(8Z,11Z,14Z,17Z)-eicosatetraenoyl-CoA + CO2 + CoA [RHEA:35391]
  (9Z)-hexadecenoyl-CoA + malonyl-CoA + H(+) = 3-oxo-(11Z)-octadecenoyl-CoA + CO2 + CoA [RHEA:39675]
Member: very-long-chain 3-oxoacyl-CoA synthase (EC 2.3.1.199). Genes: elovl5a (A0A650F174)
  a very-long-chain acyl-CoA + malonyl-CoA + H(+) = a very-long-chain 3-oxoacyl-CoA + CO2 + CoA [RHEA:32727]
  (5Z,8Z,11Z,14Z)-eicosatetraenoyl-CoA + malonyl-CoA + H(+) = (7Z,10Z,13Z,16Z)-3-oxodocosatetraenoyl-CoA + CO2 + CoA [RHEA:36475]
  (9Z,12Z,15Z)-octadecatrienoyl-CoA + malonyl-CoA + H(+) = (11Z,14Z,17Z)-3-oxoeicosatrienoyl-CoA + CO2 + CoA [RHEA:36523]
  (9Z,12Z)-octadecadienoyl-CoA + malonyl-CoA + H(+) = (11Z,14Z)-3-oxoicosa-11,14-dienoyl-CoA + CO2 + CoA [RHEA:36503]
  (9Z)-octadecenoyl-CoA + malonyl-CoA + H(+) = 3-oxo-(11Z)-eicosenoyl-CoA + CO2 + CoA [RHEA:36511]
  (6Z,9Z,12Z,15Z)-octadecatetraenoyl-CoA + malonyl-CoA + H(+) = 3-oxo-(8Z,11Z,14Z,17Z)-eicosatetraenoyl-CoA + CO2 + CoA [RHEA:35391]
  (11Z)-octadecenoyl-CoA + malonyl-CoA + H(+) = 3-oxo-(13Z)-eicosenoyl-CoA + CO2 + CoA [RHEA:39679]
  (9Z)-hexadecenoyl-CoA + malonyl-CoA + H(+) = 3-oxo-(11Z)-octadecenoyl-CoA + CO2 + CoA [RHEA:39675]
  (6Z,9Z,12Z)-octadecatrienoyl-CoA + malonyl-CoA + H(+) = 3-oxo-(8Z,11Z,14Z)-eicosatrienoyl-CoA + CO2 + CoA [RHEA:35379]
Other members. Genes: Fadsd6 (Q9DEX6), d6fad (A0A059XG25), fads2b (A0A5C1X4I9), fads2a (A0A5C1X7T5), fads2 (A0A8C1GJL4), LOC109079315 (A0A8C1K590), elovl5 (A0A8C1LGQ8)
